Organism: Rattus norvegicus

Inferred computationally, by protein orthology, from the curated human pathway; names of forms and residue numbers follow that pathway's proteins.

Steps:

Reaction 1: MTTP binds lomitapide
Equation: MTTP:PDI:lipid complex + lomitapide → MTTP:lomitapide
Takes place in: endoplasmic reticulum lumen
Where:
  MTTP:PDI:lipid complex = complex of TAGs, PL, P4HB, MTTP
  TAGs = triglyceride
  PL = phospholipid
  lomitapide = lomitapide [Guide to Pharmacology:7439]
  MTTP:lomitapide = complex of MTTP:PDI:lipid complex, lomitapide
PMID: 7782284, 17215532, 8876250, 23122768, 12197314, 18506154, 32671569

Genes (2): Mttp, P4hb

Name of the pathway: LDL remodeling
Reactome R-RNO-8964041; GO: low-density lipoprotein particle remodeling (GO:0034374)

Part of: Plasma lipoprotein remodeling

PMID: 9548923, 6619141, 2833496